WNT11
Organism: Callithrix jacchus

Receptors in cell-cell communication lists:
- ENSCJAG00000017532: listed by ConnectomeDB2025; inferred from the human pair; PMID 34911552
- FZD10: listed by ConnectomeDB2025; inferred from the human pair; PMID 29717114
- FZD2: listed by ConnectomeDB2025; inferred from the human pair; PMID 29717114
- FZD5: listed by ConnectomeDB2025; inferred from the human pair; PMID 34564708
- FZD6: listed by ConnectomeDB2025; inferred from the human pair; PMID 29717114
- FZD7: listed by ConnectomeDB2025; inferred from the human pair; PMID 10862746
- FZD8: listed by ConnectomeDB2025; inferred from the human pair; PMID 29717114
- MUSK: listed by ConnectomeDB2025; inferred from the human pair; PMID 22309736